Glycine, serine and threonine metabolism - Gloeobacter kilaueensis
KEGG pathway glj00260
Organism: Gloeobacter kilaueensis (Prokaryotes > Bacteria > Cyanobacteriota > Gloeobacter)
Genes are placed on KEGG's reference pathway by orthology. The organism may not use every step.
Class: Metabolism > Amino acid metabolism

Serine is derived from 3-phospho-D-glycerate, an intermediate of glycolysis, and glycine is derived from serine. Threonine is an essential amino acid, which animals cannot synthesize. In bacteria and plants, threonine is derived from aspartate.

Threonine biosynthesis, aspartate => homoserine => threonine (module M00018, complete in this genome):
Step 1: L-Aspartate => 4-Phospho-L-aspartate. ATP + L-Aspartate <=> ADP + 4-Phospho-L-aspartate (R00480, EC 2.7.2.4). Catalysed by aspartate kinase: lysC (GKIL_3437).
Step 2: 4-Phospho-L-aspartate => L-Aspartate 4-semialdehyde. L-Aspartate 4-semialdehyde + Orthophosphate + NADP+ <=> 4-Phospho-L-aspartate + NADPH + H+ (R02291, EC 1.2.1.11). Catalysed by aspartate-semialdehyde dehydrogenase: asd (GKIL_4120).
Step 3: L-Aspartate 4-semialdehyde <=> L-Homoserine. L-Homoserine + NAD+ <=> L-Aspartate 4-semialdehyde + NADH + H+ (R01773, EC 1.1.1.3). Catalysed by homoserine dehydrogenase: GKIL_2818. Alternatively: L-Homoserine + NADP+ <=> L-Aspartate 4-semialdehyde + NADPH + H+ (R01775, EC 1.1.1.3). Catalysed by homoserine dehydrogenase: GKIL_2818.
Step 4: L-Homoserine => O-Phospho-L-homoserine. ATP + L-Homoserine <=> ADP + O-Phospho-L-homoserine (R01771, EC 2.7.1.39). Catalysed by homoserine kinase: thrB (GKIL_2312).
Step 5: O-Phospho-L-homoserine => L-Threonine. O-Phospho-L-homoserine + H2O <=> L-Threonine + Orthophosphate (R01466, EC 4.2.3.1). Catalysed by threonine synthase: thrC (GKIL_2579), thrC (GKIL_2783), GKIL_4234.

Glycine cleavage system (module M00621, complete in this genome):
Step 1: Glycine + Lipoylprotein <=> [Protein]-S8-aminomethyldihydrolipoyllysine + CO2 (R03425, EC 1.4.4.2). Catalysed by glycine cleavage system P protein (glycine dehydrogenase): gcvP (GKIL_0046).
Step 2: [Protein]-S8-aminomethyldihydrolipoyllysine + Tetrahydrofolate <=> Dihydrolipoylprotein + 5,10-Methylenetetrahydrofolate + Ammonia (R04125, EC 2.1.2.10). Catalysed by glycine cleavage system T protein (aminomethyltransferase): gcvT (GKIL_0531).
Step 3: Dihydrolipoylprotein => Lipoylprotein. Dihydrolipoylprotein + NAD+ <=> Lipoylprotein + NADH + H+ (R03815, EC 1.8.1.4). Catalysed by dihydrolipoyl dehydrogenase: lpd (GKIL_2775).
Step 4: From the substrate of step 2: Glycine + Tetrahydrofolate => Ammonia + 5,10-Methylenetetrahydrofolate. Glycine + Tetrahydrofolate + NAD+ <=> 5,10-Methylenetetrahydrofolate + Ammonia + CO2 + NADH + H+ (R01221, EC 1.4.1.27). Catalysed by glycine cleavage system P protein (glycine dehydrogenase): gcvP; dihydrolipoyl dehydrogenase: lpd; glycine cleavage system T protein (aminomethyltransferase): gcvT; glycine cleavage system H protein: gcvH (GKIL_0530).

Cysteine biosynthesis, homocysteine + serine => cysteine (module M00338, complete in this genome):
Step 1: L-Serine + L-Homocysteine => L-Cystathionine. L-Serine + L-Homocysteine <=> L-Cystathionine + H2O (R01290, EC 4.2.1.22). Catalysed by cystathionine beta-synthase: GKIL_3014.
Step 2: L-Cystathionine <=> L-Cysteine. L-Cystathionine + H2O <=> L-Cysteine + Ammonia + 2-Oxobutanoate (R01001, EC 4.4.1.1). Catalysed by cystathionine gamma-lyase: GKIL_3015.

Further reactions:
* Glycine <=> L-Serine. 5,10-Methylenetetrahydrofolate + Glycine + H2O <=> Tetrahydrofolate + L-Serine (R00945, EC 2.1.2.1). Catalysed by glycine hydroxymethyltransferase: glyA (GKIL_3464).
* L-Serine => Pyruvate. L-Serine <=> Pyruvate + Ammonia (R00220, EC 4.3.1.17). Catalysed by L-serine dehydratase: sdaA (GKIL_2588).
* 3-Phospho-D-glycerate <=> 3-Phosphonooxypyruvate. 3-Phospho-D-glycerate + NAD+ <=> 3-Phosphonooxypyruvate + NADH + H+ (R01513, EC 1.1.1.95). Catalysed by D-3-phosphoglycerate dehydrogenase / 2-oxoglutarate reductase: serA (GKIL_0932).
* Betaine aldehyde => Betaine. Betaine aldehyde + NAD+ + H2O <=> Betaine + NADH + 2 H+ (R02565, EC 1.2.1.8). Catalysed by betaine-aldehyde dehydrogenase: gabD2 (GKIL_0977).
* Betaine aldehyde => Betaine. Betaine aldehyde + NADP+ + H2O <=> Betaine + NADPH + 2 H+ (R02566, EC 1.2.1.8). Catalysed by betaine-aldehyde dehydrogenase: gabD2.
* L-Threonine <=> Glycine. L-Threonine <=> Glycine + Acetaldehyde (R00751, EC 4.1.2.48). Catalysed by threonine aldolase: ltaA (GKIL_3353).
* Glycine => Glyoxylate. Glycine + H2O + Oxygen <=> Glyoxylate + Ammonia + Hydrogen peroxide (R00366, EC 1.4.3.3). Catalysed by D-amino-acid oxidase: GKIL_3983.
* Glycine <=> L-Allothreonine. L-Allothreonine <=> Glycine + Acetaldehyde (R06171, EC 4.1.2.48). Catalysed by threonine aldolase: ltaA.
* L-Serine => L-Cysteine. L-Serine + Hydrogen sulfide <=> L-Cysteine + H2O (R00891, EC 4.2.1.22). Catalysed by cystathionine beta-synthase: GKIL_3014.
* L-Serine => L-Tryptophan. L-Serine + Indoleglycerol phosphate <=> L-Tryptophan + D-Glyceraldehyde 3-phosphate + H2O (R02722, EC 4.2.1.20). Catalysed by tryptophan synthase alpha chain: trpA (GKIL_3214); tryptophan synthase beta chain: trpB (GKIL_4306).
* D-Glycerate => 3-Phospho-D-glycerate. ATP + D-Glycerate <=> ADP + 3-Phospho-D-glycerate (R01514, EC 2.7.1.31). Catalysed by D-glycerate 3-kinase: GKIL_1784.
* 2-Phospho-D-glycerate <=> 3-Phospho-D-glycerate (R01518, EC 5.4.2.11, 5.4.2.12). Catalysed by 2,3-bisphosphoglycerate-dependent phosphoglycerate mutase: gpmA (GKIL_3755); 2,3-bisphosphoglycerate-independent phosphoglycerate mutase: gpmI (GKIL_2072).

Compounds on the reference map, across all species:
CO2; Ammonia; Pyruvate; Glycine; Glyoxylate; L-Aspartate; L-Serine; L-Tryptophan; L-Cysteine; Tetrahydrofolate; 2-Oxobutanoate; Choline; 5,10-Methylenetetrahydrofolate; Hydroxypyruvate; L-Threonine; 3-Phospho-D-glycerate; Sarcosine; D-Glycerate; L-Homoserine; Creatine; 5-Aminolevulinate; L-Aspartate 4-semialdehyde; Methylglyoxal; Betaine aldehyde; Guanidinoacetate; 2-Phospho-D-glycerate; Betaine; D-Serine; 1,3-Diaminopropane; O-Phospho-L-serine; N,N-Dimethylglycine; O-Phospho-L-homoserine; [Protein]-S8-aminomethyldihydrolipoyllysine; Aminoacetone; Lipoylprotein; L-Cystathionine; Phosphatidylserine; Dihydrolipoylprotein; 4-Phospho-L-aspartate; (R)-1-Aminopropan-2-ol; 3-Phosphonooxypyruvate; L-2,4-Diaminobutanoate; L-2-Amino-3-oxobutanoic acid; L-Allothreonine; Ectoine; N(gamma)-Acetyldiaminobutyrate; 5-Hydroxyectoine; N(alpha)-Acetyl-L-2,4-diaminobutyrate

Modules complete in this genome:
* Cysteine biosynthesis, homocysteine + serine => cysteine (M00338)
* Threonine biosynthesis, aspartate => homoserine => threonine (M00018)
* Glycine cleavage system (M00621)

Related pathways:
* Glycolysis / Gluconeogenesis; Citrate cycle (TCA cycle); Purine metabolism; Alanine, aspartate and glutamate metabolism; Cysteine and methionine metabolism; Valine, leucine and isoleucine biosynthesis; Lysine biosynthesis; Arginine and proline metabolism; Cyanoamino acid metabolism; D-Amino acid metabolism; Glycerophospholipid metabolism; Sphingolipid metabolism; Pyruvate metabolism; Glyoxylate and dicarboxylate metabolism; Propanoate metabolism; Methane metabolism; Porphyrin metabolism; Sulfur metabolism
